# Arginine and proline metabolism - Capilliphycus salinus
KEGG pathway csau00330
Organism: Capilliphycus salinus (Prokaryotes > Bacteria > Cyanobacteriota > Capilliphycus)
Genes are placed on KEGG's reference pathway by orthology. The organism may not use every step.
Only part of this genome's gene assignments is listed here.
Class: Metabolism > Amino acid metabolism

[Proline biosynthesis, glutamate => proline (module M00015, complete in this genome)]
(1) L-Glutamate => L-Glutamyl 5-phosphate. ATP + L-Glutamate <=> ADP + L-Glutamyl 5-phosphate (R00239, EC 2.7.2.11). Catalysed by glutamate 5-kinase: proB (ACL6C3_09135).
(2) L-Glutamyl 5-phosphate => L-Glutamate 5-semialdehyde. Reaction R03313.
(3) L-Glutamate 5-semialdehyde <=> (S)-1-Pyrroline-5-carboxylate. L-Glutamate 5-semialdehyde <=> (S)-1-Pyrroline-5-carboxylate + H2O (R03314). Non-enzymatic.
(4) (S)-1-Pyrroline-5-carboxylate <=> L-Proline. L-Proline + NADP+ <=> (S)-1-Pyrroline-5-carboxylate + NADPH + H+ (R01251, EC 1.5.1.2). Catalysed by pyrroline-5-carboxylate reductase: proC (ACL6C3_11780).

[Proline degradation, proline => glutamate (module M00970, complete in this genome)]
(1) L-Proline => (S)-1-Pyrroline-5-carboxylate. L-Proline + Quinone <=> (S)-1-Pyrroline-5-carboxylate + Hydroquinone (R01253, EC 1.5.5.2). Catalysed by RHH-type transcriptional regulator, proline utilization regulon repressor / proline dehydrogenase / delta 1-pyrroline-5-carboxylate dehydrogenase: pruA (ACL6C3_20385).
(2) (S)-1-Pyrroline-5-carboxylate <=> L-Glutamate 5-semialdehyde. L-Glutamate 5-semialdehyde <=> (S)-1-Pyrroline-5-carboxylate + H2O (R03314). Non-enzymatic.
(3) L-Glutamate 5-semialdehyde => L-Glutamate. L-Glutamate 5-semialdehyde + NADP+ + H2O <=> L-Glutamate + NADPH + H+ (R13148, EC 1.2.1.88). Catalysed by RHH-type transcriptional regulator, proline utilization regulon repressor / proline dehydrogenase / delta 1-pyrroline-5-carboxylate dehydrogenase: pruA.

[Proline metabolism (module M00972, partly present)]
(1) L-Ornithine <=> L-Glutamate 5-semialdehyde. L-Ornithine + 2-Oxoglutarate <=> L-Glutamate 5-semialdehyde + L-Glutamate (R00667, EC 2.6.1.13). Catalysed by ornithine--oxo-acid transaminase: rocD (ACL6C3_05965).
(2) L-Glutamate 5-semialdehyde <=> (S)-1-Pyrroline-5-carboxylate. L-Glutamate 5-semialdehyde <=> (S)-1-Pyrroline-5-carboxylate + H2O (R03314). Non-enzymatic.
(3) (S)-1-Pyrroline-5-carboxylate <=> L-Proline. L-Proline + NAD+ <=> (S)-1-Pyrroline-5-carboxylate + NADH + H+ (R01248, EC 1.5.1.2). Catalysed by pyrroline-5-carboxylate reductase: proC. Alternatively: Reaction R01251 (proC), as in step 4 of module M00015.
(4) L-Proline => (S)-1-Pyrroline-5-carboxylate. Reaction R01253 (pruA), as in step 1 of module M00970.

[Polyamine biosynthesis, arginine => agmatine => putrescine => spermidine (module M00133, partly present)]
(1) L-Arginine => Agmatine. L-Arginine <=> Agmatine + CO2 (R00566, EC 4.1.1.19). Catalysed by arginine decarboxylase: speA (ACL6C3_05480).
(2) Agmatine => Putrescine. Reaction R01157.
(3) New starting compound: S-Adenosyl-L-methionine => S-Adenosylmethioninamine. S-Adenosyl-L-methionine + H+ <=> S-Adenosylmethioninamine + CO2 (R00178, EC 4.1.1.50). Catalysed by S-adenosylmethionine decarboxylase: speD (ACL6C3_01125), speD (ACL6C3_04765).
(4) S-Adenosylmethioninamine + Putrescine => Spermidine. Reaction R01920.

[Further reactions]
  N4-Acetylaminobutanal => 4-Acetamidobutanoate. N4-Acetylaminobutanal + NAD+ + H2O <=> 4-Acetamidobutanoate + NADH + H+ (R05050, EC 1.2.1.3). Catalysed by aldehyde dehydrogenase (NAD+): ACL6C3_02100.
  4-Aminobutyraldehyde => 4-Aminobutanoate. 4-Aminobutyraldehyde + NADP+ + H2O <=> 4-Aminobutanoate + NADPH + H+ (R01986, EC 1.2.1.3). Catalysed by aldehyde dehydrogenase (NAD+): ACL6C3_02100.
  4-Aminobutyraldehyde => 4-Aminobutanoate. 4-Aminobutyraldehyde + NAD+ + H2O <=> 4-Aminobutanoate + NADH + H+ (R02549, EC 1.2.1.3). Catalysed by aldehyde dehydrogenase (NAD+): ACL6C3_02100.
  Creatinine <=> Creatine. Creatinine + H2O <=> Creatine (R01884, EC 3.5.2.10). Catalysed by creatinine amidohydrolase: ACL6C3_30160.
  Creatinine => N-Methylhydantoin. Creatinine + H2O <=> N-Methylhydantoin + Ammonia (R02922, EC 3.5.4.21). Catalysed by cytosine/creatinine deaminase: codA (ACL6C3_05610).
  L-Glutamate 5-semialdehyde => L-Glutamate. L-Glutamate 5-semialdehyde + NAD+ + H2O <=> L-Glutamate + NADH + H+ (R00245, EC 1.2.1.88). Catalysed by RHH-type transcriptional regulator, proline utilization regulon repressor / proline dehydrogenase / delta 1-pyrroline-5-carboxylate dehydrogenase: pruA.
  (S)-1-Pyrroline-5-carboxylate => L-Glutamate. (S)-1-Pyrroline-5-carboxylate + NAD+ + 2 H2O <=> L-Glutamate + NADH + H+ (R00707, EC 1.2.1.88). Catalysed by RHH-type transcriptional regulator, proline utilization regulon repressor / proline dehydrogenase / delta 1-pyrroline-5-carboxylate dehydrogenase: pruA.
  L-1-Pyrroline-3-hydroxy-5-carboxylate => Hydroxyproline. Hydroxyproline + NAD+ <=> L-1-Pyrroline-3-hydroxy-5-carboxylate + NADH + H+ (R03291, EC 1.5.1.2). Catalysed by pyrroline-5-carboxylate reductase: proC.
  L-1-Pyrroline-3-hydroxy-5-carboxylate => Hydroxyproline. Hydroxyproline + NADP+ <=> L-1-Pyrroline-3-hydroxy-5-carboxylate + NADPH + H+ (R03293, EC 1.5.1.2). Catalysed by pyrroline-5-carboxylate reductase: proC.
  L-4-Hydroxyglutamate semialdehyde => L-erythro-4-Hydroxyglutamate. L-erythro-4-Hydroxyglutamate + NADH + H+ <=> L-4-Hydroxyglutamate semialdehyde + NAD+ + H2O (R05051, EC 1.2.1.88). Catalysed by RHH-type transcriptional regulator, proline utilization regulon repressor / proline dehydrogenase / delta 1-pyrroline-5-carboxylate dehydrogenase: pruA.
  L-erythro-4-Hydroxyglutamate => (4R)-4-Hydroxy-2-oxoglutarate. L-erythro-4-Hydroxyglutamate + 2-Oxoglutarate <=> (4R)-4-Hydroxy-2-oxoglutarate + L-Glutamate (R05052, EC 2.6.1.1). Catalysed by aspartate aminotransferase: ACL6C3_26645.
  L-1-Pyrroline-3-hydroxy-5-carboxylate => L-erythro-4-Hydroxyglutamate. L-1-Pyrroline-3-hydroxy-5-carboxylate + NAD+ + 2 H2O <=> L-erythro-4-Hydroxyglutamate + NADH + H+ (R04444, EC 1.2.1.88). Catalysed by RHH-type transcriptional regulator, proline utilization regulon repressor / proline dehydrogenase / delta 1-pyrroline-5-carboxylate dehydrogenase: pruA.
  L-1-Pyrroline-3-hydroxy-5-carboxylate => L-erythro-4-Hydroxyglutamate. L-1-Pyrroline-3-hydroxy-5-carboxylate + NADP+ + 2 H2O <=> L-erythro-4-Hydroxyglutamate + NADPH + H+ (R04445, EC 1.2.1.88). Catalysed by RHH-type transcriptional regulator, proline utilization regulon repressor / proline dehydrogenase / delta 1-pyrroline-5-carboxylate dehydrogenase: pruA.
  Peptide => L-Proline. Peptide + H2O <=> L-Proline + Peptide (R00135, EC 3.4.11.5). Catalysed by proline iminopeptidase: pip (ACL6C3_11395).

[Modules complete in this genome]
  Proline biosynthesis, glutamate => proline (M00015)
  Proline degradation, proline => glutamate (M00970)
